MapMan bin: Protein modification > lipidation > glycophosphatidylinositol (GPI) anchor addition > GPI pre-assembly > mannosyltransferase-II (PIG-V)
Species: Solanum tuberosum
Database: MapMan bin assignment (PLAZA 5.0)
Identifier: 18.3.4.1.4
Parent bin: Protein modification > lipidation > glycophosphatidylinositol (GPI) anchor addition > GPI pre-assembly

Genes assigned to this bin (1):
- LOC102605992 (GPI mannosyltransferase 2)
